Organism: Cucumis sativus L.
Source: MapMan bin assignment (PLAZA 5.0)

Genes assigned to this bin (1):
- CsaV3_3G021160

MapMan bin: Protein translocation > peroxisome > importomer translocation system > receptor export system > PEX1-PEX6 membrane anchor component PEX26
Identifier: 23.4.1.5.2
Parent bin: Protein translocation > peroxisome > importomer translocation system > receptor export system
